Target: Mindy3
Organism: Mus musculus (translated from human by orthology)
Evidence: text mining, prediction, high-throughput screens or automatic expansion of pathway diagrams; not curated as such by hand
Identifier: Q9CV28
Protein name: Ubiquitin carboxyl-terminal hydrolase MINDY-3

Text-mined or predicted regulation:
1. Transcription factors without a cited paper, each regulates transcription of Mindy3: Cebpa, Ctcf, Egr1, Fos, Foxa1, Gata3, Stat1 [PAZAR, DoRothEA confidence D]; Cebpg, Esr2, Hif1a, Hoxb13, Klf3, Stat5b [ReMap, DoRothEA confidence D]; Ets1 [JASPAR, PAZAR, DoRothEA confidence C]